Organism: Eucalyptus grandis
Source: PlantRegMap
Method: promoter scan with the factor's binding motif, no further support

Genes with the motif in their promoter (173):
Eucgr.F01183, Eucgr.D00289, Eucgr.B02694, Eucgr.K02412, Eucgr.I02556, Eucgr.D02148, Eucgr.G01557, Eucgr.K01978, Eucgr.A00246, Eucgr.D02633, Eucgr.C01213, Eucgr.H02289, Eucgr.D01637, Eucgr.J02224, Eucgr.F01701, Eucgr.C03561, Eucgr.G01380, Eucgr.D00098, Eucgr.J00999, Eucgr.C02928, Eucgr.H03289, Eucgr.J00125, Eucgr.A00918, Eucgr.C00693, Eucgr.F00629,
Eucgr.L02939, Eucgr.I00879, Eucgr.D02472, Eucgr.B03515, Eucgr.D02331, Eucgr.A02448, Eucgr.E00779, Eucgr.F01221, Eucgr.H04401, Eucgr.K00209, Eucgr.G01598, Eucgr.J00394, Eucgr.H04548, Eucgr.H00495, Eucgr.J00613, Eucgr.F02197, Eucgr.B03726, Eucgr.I00844, Eucgr.I01381, Eucgr.F01525, Eucgr.H04917, Eucgr.K01810, Eucgr.G02759, Eucgr.J00040, Eucgr.G01198,
Eucgr.H01473, Eucgr.F04434, Eucgr.D00828, Eucgr.B03567, Eucgr.A02144, Eucgr.E00425, Eucgr.B03042, Eucgr.C03936, Eucgr.A02564, Eucgr.E03448, Eucgr.F02478, Eucgr.K01253, Eucgr.G03247, Eucgr.G00799, Eucgr.K00334, Eucgr.K03182, Eucgr.B00695, Eucgr.E03234, Eucgr.L03089, Eucgr.B00130, Eucgr.J02435, Eucgr.F01613, Eucgr.F00630, Eucgr.D00097, Eucgr.I02568,
Eucgr.I01906, Eucgr.H00436, Eucgr.F01412, Eucgr.E01902, Eucgr.F00470, Eucgr.B02804, Eucgr.C00829, Eucgr.H01302, Eucgr.K00246, Eucgr.K02655, Eucgr.C02035, Eucgr.L00275, Eucgr.F01401, Eucgr.J00090, Eucgr.K01355, Eucgr.C03961, Eucgr.A02164, Eucgr.K01974, Eucgr.A00625, Eucgr.H03153, Eucgr.B03671, Eucgr.F02587, Eucgr.A02950, Eucgr.L01549, Eucgr.B01417,
Eucgr.E01904, Eucgr.J01097, Eucgr.K00560, Eucgr.G02247, Eucgr.K02485, Eucgr.H02803, Eucgr.D01703, Eucgr.J02977, Eucgr.E00398, Eucgr.K02293, Eucgr.D01640, Eucgr.C04149, Eucgr.L01951, Eucgr.G02878, Eucgr.F02677, Eucgr.F02296, Eucgr.K02524, Eucgr.F01222, Eucgr.F00960, Eucgr.C04224, Eucgr.I01723, Eucgr.C02634, Eucgr.H01661, Eucgr.B00434, Eucgr.J01746,
Eucgr.F02391, Eucgr.G03256, Eucgr.B03791, Eucgr.C01246, Eucgr.I00921, Eucgr.H00303, Eucgr.B02464, Eucgr.F04224, Eucgr.D00613, Eucgr.B01695, Eucgr.K01704, Eucgr.I01418, Eucgr.B00859, Eucgr.C03692, Eucgr.A00208, Eucgr.F00222, Eucgr.E00563, Eucgr.K00911, Eucgr.J02538, Eucgr.K01032, Eucgr.L00719, Eucgr.K02838, Eucgr.B02786, Eucgr.K00978, Eucgr.E01903,
Eucgr.A01105, Eucgr.F02298, Eucgr.H02852, Eucgr.A01209, Eucgr.F01605, Eucgr.H04123, Eucgr.E00741, Eucgr.C02138, Eucgr.H01421, Eucgr.I00765, Eucgr.K01572, Eucgr.F00766, Eucgr.C01607, Eucgr.D02016, Eucgr.A01167, Eucgr.K01752, Eucgr.H02297, Eucgr.L01628, Eucgr.B00914, Eucgr.L00027, Eucgr.F04299, Eucgr.F02329, Eucgr.D00580

Regulon: Eucgr.K02192 targets
